Phagosome in Henningerozyma blattae
Subsystem of ecModel_batch_improved (Yeast-Species-GEMs, ec_Tetrapisispora_blattae_GEM), a genome-scale metabolic model of Henningerozyma blattae. It holds 18 reactions and 17 genes.

- ATP [cytoplasm] + H+ [cytoplasm] + H2O [cytoplasm] → ADP [cytoplasm] + 2 H+ [Golgi] + phosphate [cytoplasm]. V-ATPase, Golgi (EC 3.1.-.-, 3.6.3.14), encoded by (I2H0Y2_TETBL and I2H3J4_TETBL and I2H0S9_TETBL and I2H6N5_TETBL and I2H6K5_TETBL and I2GXH0_TETBL and I2GVD2_TETBL and I2GUT0_TETBL and I2GZA2_TETBL and I2GYJ6_TETBL and I2H4D8_TETBL and I2GV70_TETBL and I2H8P1_TETBL) or (I2H0Y2_TETBL and I2H3J4_TETBL and I2H0S9_TETBL and I2H6N5_TETBL and I2H6K5_TETBL and I2GXH0_TETBL and I2GVD2_TETBL and I2GUT0_TETBL and I2GZA2_TETBL and I2H0Q6_TETBL and I2H4D8_TETBL and I2GV70_TETBL and I2H8P1_TETBL).
- ATP [cytoplasm] + H+ [cytoplasm] + H2O [cytoplasm] → ADP [cytoplasm] + 2 H+ [vacuole] + phosphate [cytoplasm]. V-ATPase, vacuole (EC 3.1.-.-, 3.6.3.14), encoded by (I2H0Y2_TETBL and I2H3J4_TETBL and I2H0S9_TETBL and I2H6N5_TETBL and I2H6K5_TETBL and I2GXH0_TETBL and I2GVD2_TETBL and I2GUT0_TETBL and I2GZA2_TETBL and I2GYJ6_TETBL and I2H4D8_TETBL and I2GV70_TETBL and I2H8P1_TETBL) or (I2H0Y2_TETBL and I2H3J4_TETBL and I2H0S9_TETBL and I2H6N5_TETBL and I2H6K5_TETBL and I2GXH0_TETBL and I2GVD2_TETBL and I2GUT0_TETBL and I2GZA2_TETBL and I2H0Q6_TETBL and I2H4D8_TETBL and I2GV70_TETBL and I2H8P1_TETBL).
- 1-phosphatidyl-1D-myo-inositol (1-16:0, 2-16:1) [vacuolar membrane] + ATP [vacuolar membrane] + 0.00035088 prot_I2GWF6 [cytoplasm] + 0.00035088 prot_I2H7M2 [cytoplasm] → H+ [vacuolar membrane] + ADP [vacuolar membrane] + 1-phosphatidyl-1D-myo-inositol 3-phosphate (1-16:0, 2-16:1) [vacuolar membrane]. phosphatidylinositol 3-kinase (1-16:0, 2-16:1), vacuolar membrane (No1), encoded by I2GWF6_TETBL and I2H7M2_TETBL.
- ATP + 1-phosphatidyl-1D-myo-inositol 3-phosphate (1-16:0, 2-16:1) → H+ + ADP + 1-phosphatidyl-1D-myo-inositol 3,5-bisphosphate (1-16:0, 2-16:1) in the vacuolar membrane. PI 3-P 5-kinase (1-16:0, 2-16:1), vacuolar membrane (EC 2.7.1.150), encoded by I2GXE2_TETBL.
- ATP [vacuolar membrane] + 1-phosphatidyl-1D-myo-inositol (1-16:1, 2-16:1) [vacuolar membrane] + 0.00035088 prot_I2GWF6 [cytoplasm] + 0.00035088 prot_I2H7M2 [cytoplasm] → H+ [vacuolar membrane] + ADP [vacuolar membrane] + 1-phosphatidyl-1D-myo-inositol 3-phosphate (1-16:1, 2-16:1) [vacuolar membrane]. phosphatidylinositol 3-kinase (1-16:1, 2-16:1), vacuolar membrane (No1), encoded by I2GWF6_TETBL and I2H7M2_TETBL.
- ATP + 1-phosphatidyl-1D-myo-inositol 3-phosphate (1-16:1, 2-16:1) → H+ + ADP + 1-phosphatidyl-1D-myo-inositol 3,5-bisphosphate (1-16:1, 2-16:1) in the vacuolar membrane. PI 3-P 5-kinase (1-16:1, 2-16:1), vacuolar membrane (EC 2.7.1.150), encoded by I2GXE2_TETBL.
- ATP [vacuolar membrane] + 1-phosphatidyl-1D-myo-inositol (1-18:0, 2-16:1) [vacuolar membrane] + 0.00035088 prot_I2GWF6 [cytoplasm] + 0.00035088 prot_I2H7M2 [cytoplasm] → H+ [vacuolar membrane] + ADP [vacuolar membrane] + 1-phosphatidyl-1D-myo-inositol 3-phosphate (1-18:0, 2-16:1) [vacuolar membrane]. phosphatidylinositol 3-kinase (1-18:0, 2-16:1), vacuolar membrane (No1), encoded by I2GWF6_TETBL and I2H7M2_TETBL.
- ATP + 1-phosphatidyl-1D-myo-inositol 3-phosphate (1-18:0, 2-16:1) → H+ + ADP + 1-phosphatidyl-1D-myo-inositol 3,5-bisphosphate (1-18:0, 2-16:1) in the vacuolar membrane. PI 3-P 5-kinase (1-18:0, 2-16:1), vacuolar membrane (EC 2.7.1.150), encoded by I2GXE2_TETBL.
- ATP [vacuolar membrane] + 1-phosphatidyl-1D-myo-inositol (1-18:1, 2-16:1) [vacuolar membrane] + 0.00035088 prot_I2GWF6 [cytoplasm] + 0.00035088 prot_I2H7M2 [cytoplasm] → H+ [vacuolar membrane] + ADP [vacuolar membrane] + 1-phosphatidyl-1D-myo-inositol 3-phosphate (1-18:1, 2-16:1) [vacuolar membrane]. phosphatidylinositol 3-kinase (1-18:1, 2-16:1), vacuolar membrane (No1), encoded by I2GWF6_TETBL and I2H7M2_TETBL.
- ATP + 1-phosphatidyl-1D-myo-inositol 3-phosphate (1-18:1, 2-16:1) → H+ + ADP + 1-phosphatidyl-1D-myo-inositol 3,5-bisphosphate (1-18:1, 2-16:1) in the vacuolar membrane. PI 3-P 5-kinase (1-18:1, 2-16:1), vacuolar membrane (EC 2.7.1.150), encoded by I2GXE2_TETBL.
- ATP [vacuolar membrane] + 1-phosphatidyl-1D-myo-inositol (1-16:0, 2-18:1) [vacuolar membrane] + 0.00035088 prot_I2GWF6 [cytoplasm] + 0.00035088 prot_I2H7M2 [cytoplasm] → H+ [vacuolar membrane] + ADP [vacuolar membrane] + 1-phosphatidyl-1D-myo-inositol 3-phosphate (1-16:0, 2-18:1) [vacuolar membrane]. phosphatidylinositol 3-kinase (1-16:0, 2-18:1), vacuolar membrane (No1), encoded by I2GWF6_TETBL and I2H7M2_TETBL.
- ATP + 1-phosphatidyl-1D-myo-inositol 3-phosphate (1-16:0, 2-18:1) → H+ + ADP + 1-phosphatidyl-1D-myo-inositol 3,5-bisphosphate (1-16:0, 2-18:1) in the vacuolar membrane. PI 3-P 5-kinase (1-16:0, 2-18:1), vacuolar membrane (EC 2.7.1.150), encoded by I2GXE2_TETBL.
- ATP [vacuolar membrane] + 1-phosphatidyl-1D-myo-inositol (1-16:1, 2-18:1) [vacuolar membrane] + 0.00035088 prot_I2GWF6 [cytoplasm] + 0.00035088 prot_I2H7M2 [cytoplasm] → H+ [vacuolar membrane] + ADP [vacuolar membrane] + 1-phosphatidyl-1D-myo-inositol 3-phosphate (1-16:1, 2-18:1) [vacuolar membrane]. phosphatidylinositol 3-kinase (1-16:1, 2-18:1), vacuolar membrane (No1), encoded by I2GWF6_TETBL and I2H7M2_TETBL.
- ATP + 1-phosphatidyl-1D-myo-inositol 3-phosphate (1-16:1, 2-18:1) → H+ + ADP + 1-phosphatidyl-1D-myo-inositol 3,5-bisphosphate (1-16:1, 2-18:1) in the vacuolar membrane. PI 3-P 5-kinase (1-16:1, 2-18:1), vacuolar membrane (EC 2.7.1.150), encoded by I2GXE2_TETBL.
- ATP [vacuolar membrane] + 1-phosphatidyl-1D-myo-inositol (1-18:0, 2-18:1) [vacuolar membrane] + 0.00035088 prot_I2GWF6 [cytoplasm] + 0.00035088 prot_I2H7M2 [cytoplasm] → H+ [vacuolar membrane] + ADP [vacuolar membrane] + 1-phosphatidyl-1D-myo-inositol 3-phosphate (1-18:0, 2-18:1) [vacuolar membrane]. phosphatidylinositol 3-kinase (1-18:0, 2-18:1), vacuolar membrane (No1), encoded by I2GWF6_TETBL and I2H7M2_TETBL.
- ATP + 1-phosphatidyl-1D-myo-inositol 3-phosphate (1-18:0, 2-18:1) → H+ + ADP + 1-phosphatidyl-1D-myo-inositol 3,5-bisphosphate (1-18:0, 2-18:1) in the vacuolar membrane. PI 3-P 5-kinase (1-18:0, 2-18:1), vacuolar membrane (EC 2.7.1.150), encoded by I2GXE2_TETBL.
- ATP [vacuolar membrane] + 1-phosphatidyl-1D-myo-inositol (1-18:1, 2-18:1) [vacuolar membrane] + 0.00035088 prot_I2GWF6 [cytoplasm] + 0.00035088 prot_I2H7M2 [cytoplasm] → H+ [vacuolar membrane] + ADP [vacuolar membrane] + 1-phosphatidyl-1D-myo-inositol 3-phosphate (1-18:1, 2-18:1) [vacuolar membrane]. phosphatidylinositol 3-kinase (1-18:1, 2-18:1), vacuolar membrane (No1), encoded by I2GWF6_TETBL and I2H7M2_TETBL.
- ATP + 1-phosphatidyl-1D-myo-inositol 3-phosphate (1-18:1, 2-18:1) → H+ + ADP + 1-phosphatidyl-1D-myo-inositol 3,5-bisphosphate (1-18:1, 2-18:1) in the vacuolar membrane. PI 3-P 5-kinase (1-18:1, 2-18:1), vacuolar membrane (EC 2.7.1.150), encoded by I2GXE2_TETBL.